A KEGG organism pathway
Organism: Methylophaga frappieri (Prokaryotes > Bacteria > other Gammaproteobacteria > Methylophaga)
Projected from a reference pathway through KEGG orthologs, so not all of it need apply to this organism.

Reaction sequence 1 (genes listed for only part of it):
Step 1: Sulfur-carrier protein => Adenylyl-[sulfur-carrier protein]. Reaction R07459. No gene is listed for this step.
Step 2: Adenylyl-[sulfur-carrier protein] => Thiocarboxy-[sulfur-carrier protein]. Reaction R07461. No gene is listed for this step.
Step 3: New starting compound: L-Tyrosine => Iminoglycine. Reaction R10246. No gene is listed for this step.
Step 4: 1-Deoxy-D-xylulose 5-phosphate + Iminoglycine + Thiocarboxy-[sulfur-carrier protein] => 2-[(2R,5Z)-2-Carboxy-4-methylthiazol-5(2H)-ylidene]ethyl phosphate. 1-Deoxy-D-xylulose 5-phosphate + Iminoglycine + Thiocarboxy-[sulfur-carrier protein] <=> 2-[(2R,5Z)-2-Carboxy-4-methylthiazol-5(2H)-ylidene]ethyl phosphate + Sulfur-carrier protein + 2 H2O (R10247, EC 2.8.1.10). Catalysed by thiazole synthase: Q7C_136.
Step 5: 2-[(2R,5Z)-2-Carboxy-4-methylthiazol-5(2H)-ylidene]ethyl phosphate => 2-(2-Carboxy-4-methylthiazol-5-yl)ethyl phosphate. Reaction R09977. No gene is listed for this step.
Step 6: New starting compound: Aminoimidazole ribotide => 4-Amino-2-methyl-5-(phosphooxymethyl)pyrimidine. Aminoimidazole ribotide + S-Adenosyl-L-methionine <=> 4-Amino-2-methyl-5-(phosphooxymethyl)pyrimidine + 5'-Deoxyadenosine + L-Methionine + Formate + CO (R03472, EC 4.1.99.17). Catalysed by phosphomethylpyrimidine synthase: Q7C_139.
Step 7: 4-Amino-2-methyl-5-(phosphooxymethyl)pyrimidine => 4-Amino-5-hydroxymethyl-2-methylpyrimidine diphosphate. ATP + 4-Amino-2-methyl-5-(phosphooxymethyl)pyrimidine <=> ADP + 4-Amino-5-hydroxymethyl-2-methylpyrimidine diphosphate (R04509, EC 2.7.4.7). Catalysed by hydroxymethylpyrimidine kinase / phosphomethylpyrimidine kinase / thiamine-phosphate diphosphorylase: Q7C_135.
Step 8: 4-Amino-5-hydroxymethyl-2-methylpyrimidine diphosphate + 2-(2-Carboxy-4-methylthiazol-5-yl)ethyl phosphate => Thiamin monophosphate. 4-Amino-5-hydroxymethyl-2-methylpyrimidine diphosphate + 2-(2-Carboxy-4-methylthiazol-5-yl)ethyl phosphate <=> Thiamin monophosphate + Diphosphate + CO2 (R10712, EC 2.5.1.3). Catalysed by hydroxymethylpyrimidine kinase / phosphomethylpyrimidine kinase / thiamine-phosphate diphosphorylase: Q7C_135.
Step 9: Thiamin monophosphate => Thiamin diphosphate. ATP + Thiamin monophosphate <=> ADP + Thiamin diphosphate (R00617, EC 2.7.4.16). Catalysed by thiamine-monophosphate kinase: Q7C_900.

Reaction sequence 2 (genes listed for only part of it):
Step 1: 5-(2-Hydroxyethyl)-4-methylthiazole => 4-Methyl-5-(2-phosphooxyethyl)thiazole. Reaction R04448. No gene is listed for this step.
Step 2: New starting compound: 4-Amino-5-hydroxymethyl-2-methylpyrimidine => 4-Amino-2-methyl-5-(phosphooxymethyl)pyrimidine. ATP + 4-Amino-5-hydroxymethyl-2-methylpyrimidine <=> ADP + 4-Amino-2-methyl-5-(phosphooxymethyl)pyrimidine (R03471, EC 2.7.1.49). Catalysed by hydroxymethylpyrimidine kinase / phosphomethylpyrimidine kinase / thiamine-phosphate diphosphorylase: Q7C_135.
Step 3: 4-Amino-2-methyl-5-(phosphooxymethyl)pyrimidine => 4-Amino-5-hydroxymethyl-2-methylpyrimidine diphosphate. Reaction R04509 (Q7C_135), as in step 7 of reaction sequence 1.
Step 4: 4-Amino-5-hydroxymethyl-2-methylpyrimidine diphosphate + 4-Methyl-5-(2-phosphooxyethyl)thiazole => Thiamin monophosphate. 4-Amino-5-hydroxymethyl-2-methylpyrimidine diphosphate + 4-Methyl-5-(2-phosphooxyethyl)thiazole <=> Diphosphate + Thiamin monophosphate (R03223, EC 2.5.1.3). Catalysed by hydroxymethylpyrimidine kinase / phosphomethylpyrimidine kinase / thiamine-phosphate diphosphorylase: Q7C_135.

Further reactions:
Glycine => Iminoglycine. Glycine + Oxygen <=> Iminoglycine + Hydrogen peroxide (R07463, EC 1.4.3.19). Catalysed by glycine oxidase: Q7C_138.
Thiamin diphosphate => Thiamin triphosphate. Thiamin diphosphate + ADP <=> Thiamin triphosphate + AMP (R11319, EC 2.7.4.3). Catalysed by adenylate kinase: Q7C_1301.
D-Glyceraldehyde 3-phosphate + Pyruvate => 1-Deoxy-D-xylulose 5-phosphate. Pyruvate + D-Glyceraldehyde 3-phosphate <=> 1-Deoxy-D-xylulose 5-phosphate + CO2 (R05636, EC 2.2.1.7). Catalysed by 1-deoxy-D-xylulose-5-phosphate synthase: Q7C_678.
[Enzyme]-cysteine + L-Cysteine => [Enzyme]-S-sulfanylcysteine. [Enzyme]-cysteine + L-Cysteine <=> [Enzyme]-S-sulfanylcysteine + L-Alanine (R07460, EC 2.8.1.7). Catalysed by cysteine desulfurase: Q7C_311.

Compounds on the reference map, across all species:
NAD+; Pyridoxal phosphate; Pyruvate; Glycine; Thiamin diphosphate; L-Tyrosine; L-Cysteine; D-Glyceraldehyde 3-phosphate; Thiamine; Thiamin monophosphate; 4-Amino-5-hydroxymethyl-2-methylpyrimidine; Thiamine acetic acid; Thiamin triphosphate; Aminoimidazole ribotide; 5-(2-Hydroxyethyl)-4-methylthiazole; 4-Methyl-5-(2-phosphooxyethyl)thiazole; 4-Amino-2-methyl-5-(phosphooxymethyl)pyrimidine; 4-Amino-5-hydroxymethyl-2-methylpyrimidine diphosphate; Thiamine aldehyde; 1-Deoxy-D-xylulose 5-phosphate; Iminoglycine; Sulfur-carrier protein; [Enzyme]-cysteine; [Enzyme]-S-sulfanylcysteine; Adenylyl-[sulfur-carrier protein]; Thiocarboxy-[sulfur-carrier protein]; N-Formyl-4-amino-5-aminomethyl-2-methylpyrimidine; 2-[(2R,5Z)-2-Carboxy-4-methylthiazol-5(2H)-ylidene]ethyl phosphate; 2-(2-Carboxy-4-methylthiazol-5-yl)ethyl phosphate; 4-Amino-5-aminomethyl-2-methylpyrimidine; ADP-5-ethyl-4-methylthiazole-2-carboxylate

Name of this pathway: Thiamine metabolism - Methylophaga frappieri
KEGG pathway mec00730
Class: Metabolism > Metabolism of cofactors and vitamins

Related pathways:
Glycolysis / Gluconeogenesis; Purine metabolism; Glycine, serine and threonine metabolism; Cysteine and methionine metabolism; Phenylalanine, tyrosine and tryptophan biosynthesis; Vitamin B6 metabolism
